Pathway: Nitrogen metabolism - Eutrema salsugineum (saltwater cress)
KEGG pathway eus00910
Organism: Eutrema salsugineum (saltwater cress) (Eukaryotes > Plants > Eudicots > Mustard family)
Projected from a reference pathway through KEGG orthologs, so not all of it need apply to this organism.
Class: Metabolism > Energy metabolism

The biological process of the nitrogen cycle is a complex interplay among different microorganisms catalyzing different reactions, where nitrogen is found in various oxidation states ranging from +5 in nitrate to -3 in ammonia. The core nitrogen cycle involves four reduction pathways and two oxidation pathways. Nitrogen fixation is the process of reducing atmospheric molecular nitrogen to ammonia, a biologically useful reduced form incorporated into amino acids and other vital compounds. The ability of fixing atmospheric nitrogen by the nitrogenase enzyme complex is present in restricted prokaryotes (diazotrophs). The other reduction pathways are assimilatory nitrate reduction and dissimilatory nitrate reduction both for conversion to ammonia, and denitrification. Denitrification is a respiration in which nitrate or nitrite is reduced as a terminal electron acceptor under low oxygen or anoxic conditions, producing gaseous nitrogen compounds (N2, NO and N2O) to the atmosphere. The two oxidation pathways are nitrification and anaerobic ammonium oxidation (anammox). Nitrification is the oxidation of ammonia (NH3) with oxygen into nitrite followed by the oxidation of nitrite into nitrate. The first step is performed by ammonia-oxidizing microorganisms (e.g., Nitrosomonas and Nitrosococcus) and the second step by nitrite-oxidizing microorganisms (e.g., Nitrobacter). Anammox is a biochemical process of oxidizing ammonium (NH4+) into dinitrogen gas (N2) using nitrite as an electron acceptor. It occurs in the anammoxosome, a membrane bound compartment inside the cytoplasm, of anammox bacteria (e.g., Planctomycetes).

Assimilatory nitrate reduction, nitrate => ammonia (module M00531, complete in this genome):
1. Nitrate => Nitrite. Nitrite + NAD+ + H2O <=> Nitrate + NADH + H+ (R00794, EC 1.7.1.1, 1.7.1.2). Catalysed by nitrate reductase (NAD(P)H): EUTSA_v10003628mg, EUTSA_v10018092mg. Alternatively: Nitrite + NADP+ + H2O <=> Nitrate + NADPH + H+ (R00796, EC 1.7.1.2, 1.7.1.3). Catalysed by nitrate reductase (NAD(P)H): EUTSA_v10003628mg, EUTSA_v10018092mg.
2. Nitrite => Ammonia. Ammonia + 2 H2O + 6 Oxidized ferredoxin <=> Nitrite + 6 Reduced ferredoxin + 6 H+ (R00790, EC 1.7.7.1). Catalysed by ferredoxin-nitrite reductase: EUTSA_v10022613mg.

Further reactions:
- Ammonia => L-Glutamine. ATP + L-Glutamate + Ammonia <=> ADP + Orthophosphate + L-Glutamine (R00253, EC 6.3.1.2). Catalysed by glutamine synthetase: EUTSA_v10004280mg, EUTSA_v10011613mg, EUTSA_v10013948mg, EUTSA_v10018774mg, EUTSA_v10021026mg, EUTSA_v10027817mg.
- L-Glutamine => L-Glutamate. 2 L-Glutamate + 2 Oxidized ferredoxin <=> L-Glutamine + 2-Oxoglutarate + 2 Reduced ferredoxin + 2 H+ (R00021, EC 1.4.7.1). Catalysed by glutamate synthase (ferredoxin): EUTSA_v10012425mg, EUTSA_v10016134mg.
- L-Glutamate <=> Ammonia. L-Glutamate + NAD+ + H2O <=> 2-Oxoglutarate + Ammonia + NADH + H+ (R00243, EC 1.4.1.3). Catalysed by glutamate dehydrogenase (NAD(P)+): EUTSA_v10013679mg, EUTSA_v10013680mg, EUTSA_v10020857mg.
- L-Glutamate <=> Ammonia. L-Glutamate + NADP+ + H2O <=> 2-Oxoglutarate + Ammonia + NADPH + H+ (R00248, EC 1.4.1.3, 1.4.1.4). Catalysed by glutamate dehydrogenase (NAD(P)+): EUTSA_v10013679mg, EUTSA_v10013680mg, EUTSA_v10020857mg; glutamate dehydrogenase (NADP+): EUTSA_v10011312mg.
- L-Glutamine => L-Glutamate. 2 L-Glutamate + NAD+ <=> L-Glutamine + 2-Oxoglutarate + NADH + H+ (R00093, EC 1.4.1.14). Catalysed by glutamate synthase (NADH): EUTSA_v10012414mg.
- CO2 => HCO3-. HCO3- + H+ <=> CO2 + H2O (R10092, EC 4.2.1.1). Catalysed by carbonic anhydrase: EUTSA_v10004840mg, EUTSA_v10008530mg, EUTSA_v10014232mg, EUTSA_v10018978mg, EUTSA_v10020995mg, EUTSA_v10023626mg, EUTSA_v10025824mg; carbonic anhydrase: EUTSA_v10008451mg, EUTSA_v10009315mg, EUTSA_v10010611mg, EUTSA_v10014359mg, EUTSA_v10014397mg, EUTSA_v10017075mg, EUTSA_v10023909mg, EUTSA_v10027157mg.
- HCO3- + Cyanate => Carbamate. Cyanate + H+ + HCO3- <=> CO2 + Carbamate (R03546, EC 4.2.1.104). Catalysed by cyanate lyase: EUTSA_v10021585mg.
- Formamide => Ammonia + Formate. Formamide + H2O <=> Formate + Ammonia (R00524, EC 3.5.1.49). Catalysed by formamidase: EUTSA_v10025178mg, EUTSA_v10025180mg.
- Nitrile => Ammonia. Nitrile + 2 H2O <=> Carboxylate + Ammonia (R00540, EC 3.5.5.1). Catalysed by nitrilase: EUTSA_v10010499mg, EUTSA_v10010504mg, EUTSA_v10023557mg.

Other genes on the map:
- EUTSA_v10002793mg: hypothetical protein [K02575]
- EUTSA_v10002919mg: hypothetical protein [K02575]
- EUTSA_v10007338mg: hypothetical protein [K02575]
- EUTSA_v10007342mg: hypothetical protein [K02575]
- EUTSA_v10007446mg: hypothetical protein [K02575]
- EUTSA_v10013201mg: hypothetical protein [K02575]
- EUTSA_v10013237mg: hypothetical protein [K02575]
- EUTSA_v10013421mg: hypothetical protein [K02575]

Modules complete in this genome:
- Assimilatory nitrate reduction, nitrate => ammonia (M00531)
